Lipoprotein biosynthesis (diacylglyceryl transfer) in Candidatus Providencia siddallii

Class: Protein modification. Proteins placed by automatic annotation (unreviewed entries).

Member: phosphatidylglycerol--prolipoprotein diacylglyceryl transferase (EC 2.5.1.145). Genes: lgt (SOFFGTOCOR_0087, A0A0M6W7Y1)
  L-cysteinyl-[prolipoprotein] + a 1,2-diacyl-sn-glycero-3-phospho-(1'-sn-glycerol) = an S-1,2-diacyl-sn-glyceryl-L-cysteinyl-[prolipoprotein] + sn-glycerol 1-phosphate + H(+) [RHEA:56712]
